Organism: Natronomonas pharaonis DSM 2160, genome GCF_000026045.1 (Euryarchaeota); 8 of 18 orthologous groups of one pathway present.

- GldA, Glycerol dehydrogenase (COG0371; EC 1.1.1.6): NP_RS11090 (WP_011323952.1, 352 aa)
  glycerol + NAD(+) = dihydroxyacetone + NADH + H(+)
- PksG, 3-hydroxy-3-methylglutaryl CoA synthase (COG3425; EC 2.3.3.10): NP_RS06425 (WP_011323020.1, 476 aa), NP_RS11915 (WP_011324121.1, 445 aa)
  acetoacetyl-CoA + acetyl-CoA + H2O = (3S)-3-hydroxy-3-methylglutaryl-CoA + CoA + H(+)
- HMG1, Hydroxymethylglutaryl-CoA reductase (COG1257; EC 1.1.1.34): NP_RS00940 (WP_011321913.1, 539 aa), NP_RS05980 (WP_011322928.1, 402 aa)
  (R)-mevalonate + 2 NADP(+) + CoA = (3S)-3-hydroxy-3-methylglutaryl-CoA + 2 NADPH + 2 H(+)
- ERG12, Mevalonate kinase (COG1577; EC 2.7.1.36): NP_RS07045 (WP_011323141.1, 329 aa)
  (R)-mevalonate + ATP = (R)-5-phosphomevalonate + ADP + H(+)
- MVD1, Mevalonate pyrophosphate decarboxylase (COG3407; EC 4.1.1.33): NP_RS03945 (WP_011322515.1, 324 aa)
  (R)-5-diphosphomevalonate + ATP = isopentenyl diphosphate + ADP + CO2 + phosphate
- Idi, Isopentenyldiphosphate isomerase (COG1443; EC 5.3.3.2): NP_RS11890 (WP_011324116.1, 188 aa)
  isopentenyl diphosphate = dimethylallyl diphosphate
- LldD, Isopentenyl-diphosphate delta-isomerase (COG1304; EC 5.3.3.2): NP_RS00920 (WP_011321909.1, 358 aa), NP_RS12615 (WP_011324263.1, 396 aa)
  isopentenyl diphosphate = dimethylallyl diphosphate
- IspA, Geranylgeranyl pyrophosphate synthase (COG0142; EC 2.5.1.10): NP_RS01545 (WP_011322029.1, 291 aa), NP_RS09125 (WP_011323557.1, 341 aa), NP_RS11250 (WP_011323984.1, 353 aa)
  isopentenyl diphosphate + (2E)-geranyl diphosphate = (2E,6E)-farnesyl diphosphate + diphosphate
Not found in this genome: GlpA (COG0578), GpsA (COG0240), DAK1 (COG2376), ERG8 (COG3890), Dxr (COG0743), IspD (COG1211), IspE (COG1947), IspF (COG0245), IspG (COG0821), IspH (COG0761)

Pathway or system: Isoprenoid biosynthesis.
